Gluconeogenesis in Thiosulfatimonas sediminis

Class: Carbohydrate biosynthesis. Proteins placed by automatic annotation (unreviewed entries).

Member: pyruvate, water dikinase (EC 2.7.9.2). Genes: ppsA (THMIRHAS_19440, A0A6F8PWS1)
  pyruvate + ATP + H2O = phosphoenolpyruvate + AMP + phosphate + 2 H(+) [RHEA:11364]
Member: glucose-6-phosphate isomerase (EC 5.3.1.9). Genes: pgi (THMIRHAS_05940, A0A6F8PSW8)
  alpha-D-glucose 6-phosphate = beta-D-fructose 6-phosphate [RHEA:11816]
Member: triose-phosphate isomerase (EC 5.3.1.1). Genes: tpiA (THMIRHAS_17410, A0A6F8PWI8)
  D-glyceraldehyde 3-phosphate = dihydroxyacetone phosphate [RHEA:18585]
